Gluconeogenesis in Solitalea canadensis DSM 3403

Class: Carbohydrate biosynthesis. Proteins placed by automatic annotation (unreviewed entries).

Member: phosphoenolpyruvate carboxykinase (GTP) (EC 4.1.1.32). Genes: pckG (Solca_2779, H8KS18)
  oxaloacetate + GTP = phosphoenolpyruvate + GDP + CO2 [RHEA:10388]
Member: fructose-bisphosphatase (EC 3.1.3.11). Genes: fbp (Solca_1338, H8KTG7)
  beta-D-fructose 1,6-bisphosphate + H2O = beta-D-fructose 6-phosphate + phosphate [RHEA:11064]
Member: pyruvate, water dikinase (EC 2.7.9.2). Genes: Solca_1467 (H8KQD0)
  pyruvate + ATP + H2O = phosphoenolpyruvate + AMP + phosphate + 2 H(+) [RHEA:11364]
Member: glucose-6-phosphate isomerase (EC 5.3.1.9). Genes: pgi (Solca_3039, H8KSF0)
  alpha-D-glucose 6-phosphate = beta-D-fructose 6-phosphate [RHEA:11816]
Member: triose-phosphate isomerase (EC 5.3.1.1). Genes: tpiA (Solca_0787, H8KPK8)
  D-glyceraldehyde 3-phosphate = dihydroxyacetone phosphate [RHEA:18585]
Member: phosphoenolpyruvate carboxykinase (ATP) (EC 4.1.1.49). Genes: pckA (Solca_3749, H8KMF4)
  oxaloacetate + ATP = phosphoenolpyruvate + ADP + CO2 [RHEA:18617]
Member: pyruvate carboxylase (EC 6.4.1.1). Genes: Solca_3278 (H8KWV9)
  hydrogencarbonate + pyruvate + ATP = oxaloacetate + ADP + phosphate + H(+) [RHEA:20844]
